Base excision repair - Roseburia faecis
KEGG pathway rfc03410
Organism: Roseburia faecis (Prokaryotes > Bacteria > Clostridia > Roseburia)
The steps and any description are KEGG's general ones. This genome's genes are matched to them by orthology.
Class: Genetic Information Processing > Replication and repair

[Genes]
- nth (ACIRUI_15075): (GenBank) endonuclease III domain-containing protein [K10773; EC 3.2.2.-, 4.2.99.18]
- ACIRUI_05020: uracil-DNA glycosylase [K03648; EC 3.2.2.27]
- mutY (ACIRUI_16040): (GenBank) A/G-specific adenine glycosylase [K03575; EC 3.2.2.31]
- ACIRUI_11630: DNA-3-methyladenine glycosylase family protein [K01247; EC 3.2.2.21]
- ACIRUI_02755: exodeoxyribonuclease III [K01142; EC 3.1.11.2]
- ACIRUI_01690: deoxyribonuclease IV [K01151; EC 3.1.21.2]
- polA (ACIRUI_05105): (GenBank) DNA polymerase I [K02335; EC 2.7.7.7]
- recJ (ACIRUI_05410): (GenBank) single-stranded-DNA-specific exonuclease RecJ [K07462; EC 3.1.-.-]
- ligA (ACIRUI_04390): (GenBank) NAD-dependent DNA ligase LigA [K01972; EC 6.5.1.2]
